AGORA2 Bradyrhizobium japonicum USDA 110: Transport, periplasmatic (part 2 of 2)
Organism: Bradyrhizobium japonicum USDA 110
286 reactions.

143. Glycylproline diffusion extracellular to periplasm
   Glycylproline [extracellular space] ⇌ Glycylproline [periplasm]

144. Glycyl-L-proline transport via ABC system, periplasmatic
   ATP [cytosol] + Glycylproline [periplasm] + H2O [cytosol] → ADP [cytosol] + Glycylproline [cytosol] + H+ [cytosol] + phosphate [cytosol]

145. Glycyl-L-tyrosine diffusion extracellular to periplasm
   Glycyl-L-tyrosine [extracellular space] ⇌ Glycyl-L-tyrosine [periplasm]

146. Glycyl-L-tyrosine transport via ABC system, periplasmatic
   ATP [cytosol] + Glycyl-L-tyrosine [periplasm] + H2O [cytosol] → ADP [cytosol] + Glycyl-L-tyrosine [cytosol] + H+ [cytosol] + phosphate [cytosol]

147. Water diffusion extracellular to periplasm
   H2O [extracellular space] ⇌ H2O [periplasm]

148. H2O Transport via Diffusion, periplasmatic
   H2O [periplasm] ⇌ H2O [cytosol]

149. Malonate diffusion extracellular to periplasm
   Malonate [extracellular space] ⇌ Malonate [periplasm]

150. Transport of malonate [extraorganism-cytosol](secondary symport), periplasmatic
   Malonate [periplasm] + Sodium [periplasm] ⇌ Malonate [cytosol] + Sodium [cytosol]

151. hexanesulfonate diffusion extracellular to periplasm
   hexanesulfonate [extracellular space] ⇌ hexanesulfonate [periplasm]

152. hexanesulfonate transport via ABC system, periplasmatic
   ATP [cytosol] + H2O [cytosol] + hexanesulfonate [periplasm] → ADP [cytosol] + H+ [cytosol] + hexanesulfonate [cytosol] + phosphate [cytosol]

153. Mercury (Hg+2) ABC transporter, periplasmatic
   ATP [cytosol] + H2O [cytosol] + Hg2+ [cytosol] → ADP [cytosol] + H+ [cytosol] + Hg2+ [periplasm] + phosphate [cytosol]

154. Hg2+ diffusion extracellular to periplasm
   Hg2+ [extracellular space] ⇌ Hg2+ [periplasm]

155. L-histidine diffusion extracellular to periplasm
   L-histidine [extracellular space] ⇌ L-histidine [periplasm]

156. L-histidine transport via ABC system, periplasmatic, EC 3.6.3.21
   ATP [cytosol] + H2O [cytosol] + L-histidine [periplasm] → ADP [cytosol] + H+ [cytosol] + L-histidine [cytosol] + phosphate [cytosol]

157. Hypoxanthine diffusion extracellular to periplasm
   Hypoxanthine [extracellular space] ⇌ Hypoxanthine [periplasm]

158. Hypoxanthine Transport, periplasmatic
   Hypoxanthine [periplasm] ⇌ Hypoxanthine [cytosol]

159. proton diffusion extracellular to periplasm
   H+ [extracellular space] ⇌ H+ [periplasm]

160. L-isoleucine diffusion extracellular to periplasm
   L-isoleucine [extracellular space] ⇌ L-isoleucine [periplasm]

161. L-isoleucine transport via ABC system, periplasmatic
   ATP [cytosol] + H2O [cytosol] + L-isoleucine [periplasm] → ADP [cytosol] + H+ [cytosol] + L-isoleucine [cytosol] + phosphate [cytosol]

162. Isethionic acid diffusion extracellular to periplasm
   Isethionic acid [extracellular space] ⇌ Isethionic acid [periplasm]

163. isethionate transport via ABC system, periplasmatic
   ATP [cytosol] + H2O [cytosol] + Isethionic acid [periplasm] → ADP [cytosol] + H+ [cytosol] + Isethionic acid [cytosol] + phosphate [cytosol]

164. potassium diffusion extracellular to periplasm
   potassium [extracellular space] ⇌ potassium [periplasm]

165. L-lactate diffusion extracellular to periplasm
   L-lactate [extracellular space] ⇌ L-lactate [periplasm]

166. L-Lactate Reversible Transport via Proton Symport, periplasmatic
   H+ [periplasm] + L-lactate [periplasm] ⇌ H+ [cytosol] + L-lactate [cytosol]

167. L-cysteate(1-) diffusion extracellular to periplasm
   L-cysteate(1-) [extracellular space] ⇌ L-cysteate(1-) [periplasm]

168. L-cysteate transport via ABC system, periplasmatic
   L-cysteate(1-) [periplasm] + ATP [cytosol] + H2O [cytosol] → L-cysteate(1-) [cytosol] + ADP [cytosol] + H+ [cytosol] + phosphate [cytosol]

169. L-leucine diffusion extracellular to periplasm
   L-leucine [extracellular space] ⇌ L-leucine [periplasm]

170. L-leucine transport via ABC system, periplasmatic
   ATP [cytosol] + H2O [cytosol] + L-leucine [periplasm] → ADP [cytosol] + H+ [cytosol] + L-leucine [cytosol] + phosphate [cytosol]

171. L-lysine diffusion extracellular to periplasm
   L-lysine [extracellular space] ⇌ L-lysine [periplasm]

172. L-lysine transport out via proton antiport reversible, periplasmatic
   H+ [periplasm] + L-lysine [cytosol] ⇌ H+ [cytosol] + L-lysine [periplasm]

173. Maltohexaose diffusion extracellular to periplasm
   Maltohexaose [extracellular space] ⇌ Maltohexaose [periplasm]

174. maltohexaose transport via ABC system, periplasmatic
   ATP [cytosol] + H2O [cytosol] + Maltohexaose [periplasm] → ADP [cytosol] + H+ [cytosol] + Maltohexaose [cytosol] + phosphate [cytosol]

175. maltotriose diffusion extracellular to periplasm
   maltotriose [extracellular space] ⇌ maltotriose [periplasm]

176. Maltotriose transport via ABC system, periplasmatic, EC 3.6.3
   ATP [cytosol] + H2O [cytosol] + maltotriose [periplasm] → ADP [cytosol] + H+ [cytosol] + maltotriose [cytosol] + phosphate [cytosol]

177. Maltose diffusion extracellular to periplasm
   Maltose [extracellular space] ⇌ Maltose [periplasm]

178. maltose transport via ABC system, periplasmatic, EC 3.6.3.19
   ATP [cytosol] + H2O [cytosol] + Maltose [periplasm] → ADP [cytosol] + H+ [cytosol] + Maltose [cytosol] + phosphate [cytosol]

179. maltose transport via PEP:Pyr PTS, periplasmatic
   Maltose [periplasm] + Phosphoenolpyruvate [cytosol] → Maltose 6-phosphate [cytosol] + Pyruvate [cytosol]

180. (S)-malate(2-) diffusion extracellular to periplasm
   L-malate [extracellular space] ⇌ L-malate [periplasm]

181. L-malate reversible transport via proton symport, periplasmatic
   H+ [periplasm] + L-malate [periplasm] ⇌ H+ [cytosol] + L-malate [cytosol]

182. D-Mannose diffusion extracellular to periplasm
   D-Mannose [extracellular space] ⇌ D-Mannose [periplasm]

183. mannose transport via ABC transporter, periplasmatic
   ATP [cytosol] + H2O [cytosol] + D-Mannose [periplasm] → ADP [cytosol] + H+ [cytosol] + D-Mannose [cytosol] + phosphate [cytosol]

184. D-mannose transport via PEP:Pyr PTS, periplasmatic
   D-Mannose [periplasm] + Phosphoenolpyruvate [cytosol] → D-Mannose 6-phosphate [cytosol] + Pyruvate [cytosol]

185. L-methionyl-L-alanine diffusion extracellular to periplasm
   L-methionyl-L-alanine [extracellular space] ⇌ L-methionyl-L-alanine [periplasm]

186. L-methionyl-L-alanine transport via ABC system, periplasmatic
   ATP [cytosol] + H2O [cytosol] + L-methionyl-L-alanine [periplasm] → ADP [cytosol] + H+ [cytosol] + L-methionyl-L-alanine [cytosol] + phosphate [cytosol]

187. L-methionine-R-sulfoxide diffusion extracellular to periplasm
   L-methionine-R-sulfoxide [extracellular space] ⇌ L-methionine-R-sulfoxide [periplasm]

188. L-methionine R-oxide transport via ABC system, periplasmatic
   ATP [cytosol] + H2O [cytosol] + L-methionine-R-sulfoxide [periplasm] → ADP [cytosol] + H+ [cytosol] + L-methionine-R-sulfoxide [cytosol] + phosphate [cytosol]

189. L-Methionine Sulfoxide diffusion extracellular to periplasm
   L-Methionine Sulfoxide [extracellular space] ⇌ L-Methionine Sulfoxide [periplasm]

190. L-methionine S-oxide transport via ABC system, periplasmatic
   ATP [cytosol] + H2O [cytosol] + L-Methionine Sulfoxide [periplasm] → ADP [cytosol] + H+ [cytosol] + L-Methionine Sulfoxide [cytosol] + phosphate [cytosol]

191. D-Methionine diffusion extracellular to periplasm
   D-Methionine [extracellular space] ⇌ D-Methionine [periplasm]

192. D-methionine transport via ABC system, periplasmatic
   ATP [cytosol] + H2O [cytosol] + D-Methionine [periplasm] → ADP [cytosol] + H+ [cytosol] + D-Methionine [cytosol] + phosphate [cytosol]

193. L-methionine diffusion extracellular to periplasm
   L-methionine [extracellular space] ⇌ L-methionine [periplasm]

194. L-methionine transport via ABC system, periplasmatic
   ATP [cytosol] + H2O [cytosol] + L-methionine [periplasm] → ADP [cytosol] + H+ [cytosol] + L-methionine [cytosol] + phosphate [cytosol]

195. magnesium diffusion extracellular to periplasm
   magnesium [extracellular space] ⇌ magnesium [periplasm]

196. magnesium transport via ABC system, periplasmatic
   ATP [cytosol] + H2O [cytosol] + magnesium [periplasm] → ADP [cytosol] + H+ [cytosol] + magnesium [cytosol] + phosphate [cytosol]

197. magnesium transport in/out via permease (no H+), periplasmatic
   magnesium [cytosol] ⇌ magnesium [periplasm]

198. Menaquinone Secretion/ Uptake (Menaquinone 8), periplasmatic
   Menaquinone 8 [cytosol] ⇌ Menaquinone 8 [periplasm]

199. Menaquinone 8 diffusion extracellular to periplasm
   Menaquinone 8 [extracellular space] ⇌ Menaquinone 8 [periplasm]

200. Mn2+ diffusion extracellular to periplasm
   Mn2+ [extracellular space] ⇌ Mn2+ [periplasm]

201. manganese transport in via proton symport, periplasmatic
   H+ [periplasm] + Mn2+ [periplasm] → H+ [cytosol] + Mn2+ [cytosol]

202. D-Mannitol diffusion extracellular to periplasm
   D-Mannitol [extracellular space] ⇌ D-Mannitol [periplasm]

203. mannitol transport via PEP:Pyr PTS, periplasmatic
   D-Mannitol [periplasm] + Phosphoenolpyruvate [cytosol] → D-Mannitol 1-phosphate [cytosol] + Pyruvate [cytosol]

204. 3-(n-Morpholino)Propanesulfonic Acid diffusion extracellular to periplasm
   3-(n-Morpholino)Propanesulfonic Acid [extracellular space] ⇌ 3-(n-Morpholino)Propanesulfonic Acid [periplasm]

205. MOPS transport via ABC system, periplasmatic
   ATP [cytosol] + H2O [cytosol] + 3-(n-Morpholino)Propanesulfonic Acid [periplasm] → ADP [cytosol] + H+ [cytosol] + 3-(n-Morpholino)Propanesulfonic Acid [cytosol] + phosphate [cytosol]

206. methanesulfonate diffusion extracellular to periplasm
   methanesulfonate [extracellular space] ⇌ methanesulfonate [periplasm]

207. methanesulfonate transport via ABC system (periplasm), periplasmatic
   ATP [cytosol] + H2O [cytosol] + methanesulfonate [periplasm] → ADP [cytosol] + H+ [cytosol] + methanesulfonate [cytosol] + phosphate [cytosol]

208. Nitrous oxide diffusion extracellular to periplasm
   Nitrous oxide [extracellular space] ⇌ Nitrous oxide [periplasm]

209. Nitrogen diffusion extracellular to periplasm
   Nitrogen [extracellular space] ⇌ Nitrogen [periplasm]

210. Sodium diffusion extracellular to periplasm
   Sodium [extracellular space] ⇌ Sodium [periplasm]

211. Nicotinate diffusion extracellular to periplasm
   Nicotinate [extracellular space] ⇌ Nicotinate [periplasm]

212. Uptake of Nicotinic Acid , periplasmatic
   Nicotinate [periplasm] → Nicotinate [cytosol]

213. Sodium Proton Antiporter (H:Na Is 1:1), periplasmatic
   H+ [periplasm] + Sodium [cytosol] ⇌ H+ [cytosol] + Sodium [periplasm]

214. Transport of Ammonium ion, periplasmatic
   Ammonium [periplasm] ⇌ Ammonium [cytosol]

215. Ammonium diffusion extracellular to periplasm
   Ammonium [extracellular space] ⇌ Ammonium [periplasm]

216. nickel diffusion extracellular to periplasm
   nickel [extracellular space] ⇌ nickel [periplasm]

217. nickel transport via ABC system, periplasmatic
   ATP [cytosol] + H2O [cytosol] + nickel [periplasm] → ADP [cytosol] + H+ [cytosol] + nickel [cytosol] + phosphate [cytosol]

218. Nitrite diffusion extracellular to periplasm
   Nitrite [extracellular space] ⇌ Nitrite [periplasm]

219. Nitrate diffusion extracellular to periplasm
   Nitrate [extracellular space] ⇌ Nitrate [periplasm]

220. nitrate transport in via proton symport, periplasmatic
   H+ [periplasm] + Nitrate [periplasm] → H+ [cytosol] + Nitrate [cytosol]

221. nitrate transport in via nitrite antiport, periplasmatic
   Nitrite [cytosol] + Nitrate [periplasm] → Nitrite [periplasm] + Nitrate [cytosol]

222. Nitric oxide diffusion extracellular to periplasm
   Nitric oxide [extracellular space] ⇌ Nitric oxide [periplasm]

223. O2 transport in via diffusion, periplasmatic
   O2 [periplasm] → O2 [cytosol]

224. O2 diffusion extracellular to periplasm
   O2 [extracellular space] ⇌ O2 [periplasm]

225. Oxalate secretion by diffusion, periplasmatic
   oxalate(2-) [cytosol] → oxalate(2-) [periplasm]

226. oxalate(2-) diffusion extracellular to periplasm
   oxalate(2-) [extracellular space] ⇌ oxalate(2-) [periplasm]

227. Lead diffusion extracellular to periplasm
   Lead [extracellular space] ⇌ Lead [periplasm]

228. Lead (Pb+2) ABC transporter, periplasmatic
   ATP [cytosol] + H2O [cytosol] + Lead [cytosol] → ADP [cytosol] + H+ [cytosol] + Lead [periplasm] + phosphate [cytosol]

229. Protoheme diffusion extracellular to periplasm
   Protoheme [extracellular space] ⇌ Protoheme [periplasm]

230. Heme transport via ABC system, periplasmatic
   ATP [cytosol] + H2O [cytosol] + Protoheme [periplasm] → ADP [cytosol] + H+ [cytosol] + Protoheme [cytosol] + phosphate [cytosol]

231. Pimelate diffusion extracellular to periplasm
   Pimelate [extracellular space] ⇌ Pimelate [periplasm]

232. pimelate transport via diffusion, reversible, periplasmatic
   Pimelate [periplasm] ⇌ Pimelate [cytosol]

233. phosphate transport via ABC system, periplasmatic
   ATP [cytosol] + H2O [cytosol] + phosphate [periplasm] → ADP [cytosol] + H+ [cytosol] + 2 phosphate [cytosol]

234. PIt6b irreversible, periplasmatic
   H+ [periplasm] + phosphate [periplasm] → H+ [cytosol] + phosphate [cytosol]

235. PIt7ir, periplasmatic
   3 Sodium [periplasm] + phosphate [periplasm] → 3 Sodium [cytosol] + phosphate [cytosol]

236. hydrogenphosphate diffusion extracellular to periplasm
   phosphate [extracellular space] ⇌ phosphate [periplasm]

237. Diphosphate exporter, periplasmatic
   Diphosphate [cytosol] → Diphosphate [periplasm]

238. Diphosphate diffusion extracellular to periplasm
   Diphosphate [extracellular space] ⇌ Diphosphate [periplasm]

239. Phenylpropanoate diffusion extracellular to periplasm
   Phenylpropanoate [extracellular space] ⇌ Phenylpropanoate [periplasm]

240. 3-phenylpropionate transport via proton symport, reversible, periplasmatic
   H+ [periplasm] + Phenylpropanoate [periplasm] ⇌ H+ [cytosol] + Phenylpropanoate [cytosol]

241. L-proline diffusion extracellular to periplasm
   L-proline [extracellular space] ⇌ L-proline [periplasm]

242. Transport of Proline via Pat4, periplasmatic
   L-proline [periplasm] ⇌ L-proline [cytosol]

243. L proline transport in via proton symport, periplasmatic
   H+ [periplasm] + L-proline [periplasm] → H+ [cytosol] + L-proline [cytosol]

244. Putrescine diffusion extracellular to periplasm
   Putrescine [extracellular space] ⇌ Putrescine [periplasm]

245. Putrescine-ABC transport, periplasmatic, EC 3.6.3.31
   ATP [cytosol] + H2O [cytosol] + Putrescine [periplasm] → ADP [cytosol] + H+ [cytosol] + phosphate [cytosol] + Putrescine [cytosol]

246. Riboflavin diffusion extracellular to periplasm
   Riboflavin [extracellular space] ⇌ Riboflavin [periplasm]

247. riboflavin transport in via proton symport, periplasmatic
   H+ [periplasm] + Riboflavin [periplasm] → H+ [cytosol] + Riboflavin [cytosol]

248. Postulated Transport Reaction, periplasmatic
   Riboflavin [periplasm] ⇌ Riboflavin [cytosol]

249. D-ribose diffusion extracellular to periplasm
   D-ribose [extracellular space] ⇌ D-ribose [periplasm]

250. D-ribose transport via ABC system, periplasmatic, EC 3.6.3.17
   ATP [cytosol] + H2O [cytosol] + D-ribose [periplasm] → ADP [cytosol] + H+ [cytosol] + phosphate [cytosol] + D-ribose [cytosol]

251. L-Rhamnose diffusion extracellular to periplasm
   L-Rhamnose [extracellular space] ⇌ L-Rhamnose [periplasm]

252. L-rhamnose transport via proton symport, periplasmatic
   H+ [periplasm] + L-Rhamnose [periplasm] ⇌ H+ [cytosol] + L-Rhamnose [cytosol]

253. Salicin diffusion extracellular to periplasm
   Salicin [extracellular space] ⇌ Salicin [periplasm]

254. salicin transport via PEP:Pyr PTS, periplasmatic
   Phosphoenolpyruvate [cytosol] + Salicin [periplasm] → Pyruvate [cytosol] + Salicin 6-phosphate [cytosol]

255. D-glucitol diffusion extracellular to periplasm
   D-glucitol [extracellular space] ⇌ D-glucitol [periplasm]

256. D sorbitol transport via PEPPyr PTS, periplasmatic
   Phosphoenolpyruvate [cytosol] + D-glucitol [periplasm] → Pyruvate [cytosol] + D-Sorbitol 6-phosphate [cytosol]

257. D sorbitol transport in via proton symport, periplasmatic
   H+ [periplasm] + D-glucitol [periplasm] ⇌ H+ [cytosol] + D-glucitol [cytosol]

258. L-serine diffusion extracellular to periplasm
   L-serine [extracellular space] ⇌ L-serine [periplasm]

259. L-serine reversible transport via proton symport, periplasmatic
   H+ [periplasm] + L-serine [periplasm] ⇌ H+ [cytosol] + L-serine [cytosol]

260. sulfate diffusion extracellular to periplasm
   sulfate [extracellular space] ⇌ sulfate [periplasm]

261. sulfate transport via ABC system, periplasmatic, EC 3.6.3.25
   ATP [cytosol] + H2O [cytosol] + sulfate [periplasm] → ADP [cytosol] + H+ [cytosol] + phosphate [cytosol] + sulfate [cytosol]

262. Spermidine diffusion extracellular to periplasm
   Spermidine [extracellular space] ⇌ Spermidine [periplasm]

263. spermidine transport via ABC system, periplasmatic, EC 3.6.3.31
   ATP [cytosol] + H2O [cytosol] + Spermidine [periplasm] → ADP [cytosol] + H+ [cytosol] + phosphate [cytosol] + Spermidine [cytosol]

264. starch, structure 1 (1,6-{7[1,4-Glc], 4[1,4-Glc]}) diffusion extracellular to periplasm
   starch, structure 1 (1,6-{7[1,4-Glc], 4[1,4-Glc]}) [extracellular space] ⇌ starch, structure 1 (1,6-{7[1,4-Glc], 4[1,4-Glc]}) [periplasm]

265. starch, structure 2 (1,6-{2[1,4-Glc], [1,4-Glc]}) diffusion extracellular to periplasm
   starch, structure 2 (1,6-{2[1,4-Glc], [1,4-Glc]}) [extracellular space] ⇌ starch, structure 2 (1,6-{2[1,4-Glc], [1,4-Glc]}) [periplasm]

266. Sucrose diffusion extracellular to periplasm
   Sucrose [extracellular space] ⇌ Sucrose [periplasm]

267. sucrose transport via PEP:Pyr PTS, periplasmatic
   Phosphoenolpyruvate [cytosol] + Sucrose [periplasm] → Pyruvate [cytosol] + Sucrose 6-phosphate [cytosol]

268. sulfoacetate diffusion extracellular to periplasm
   sulfoacetate [extracellular space] ⇌ sulfoacetate [periplasm]

269. sulfoacetate transport via ABC system, periplasmatic
   ATP [cytosol] + H2O [cytosol] + sulfoacetate [periplasm] → ADP [cytosol] + H+ [cytosol] + phosphate [cytosol] + sulfoacetate [cytosol]

270. Taurine diffusion extracellular to periplasm
   Taurine [extracellular space] ⇌ Taurine [periplasm]

271. taurine transport via ABC system, periplasmatic, EC 3.6.3.36
   ATP [cytosol] + H2O [cytosol] + Taurine [periplasm] → ADP [cytosol] + H+ [cytosol] + phosphate [cytosol] + Taurine [cytosol]

272. Thiamin diffusion extracellular to periplasm
   Thiamin [extracellular space] ⇌ Thiamin [periplasm]

273. thiamine transport via ABC system, periplasmatic
   ATP [cytosol] + H2O [cytosol] + Thiamin [periplasm] → ADP [cytosol] + H+ [cytosol] + phosphate [cytosol] + Thiamin [cytosol]

274. Thiamine Transport in via Proton Antiport, periplasmatic
   H+ [cytosol] + Thiamin [periplasm] ⇌ H+ [periplasm] + Thiamin [cytosol]

275. Trehalose diffusion extracellular to periplasm
   Trehalose [extracellular space] ⇌ Trehalose [periplasm]

276. trehalose transport via PEP:Pyr PTS, periplasmatic, EC 2.7.1.69
   Phosphoenolpyruvate [cytosol] + Trehalose [periplasm] → Pyruvate [cytosol] + alpha,alpha-Trehalose 6-phosphate [cytosol]

277. thiosulfate(2-) diffusion extracellular to periplasm
   thiosulfate(2-) [extracellular space] ⇌ thiosulfate(2-) [periplasm]

278. thiosulfate transport via ABC system, periplasmatic, EC 3.6.3.25
   ATP [cytosol] + H2O [cytosol] + thiosulfate(2-) [periplasm] → ADP [cytosol] + H+ [cytosol] + phosphate [cytosol] + thiosulfate(2-) [cytosol]

279. uracil diffusion extracellular to periplasm
   uracil [extracellular space] ⇌ uracil [periplasm]

280. uracil transport in via proton symport, periplasmatic
   H+ [periplasm] + uracil [periplasm] → H+ [cytosol] + uracil [cytosol]

281. L-valine diffusion extracellular to periplasm
   L-valine [extracellular space] ⇌ L-valine [periplasm]

282. L-valine transport via ABC system, periplasmatic
   ATP [cytosol] + H2O [cytosol] + L-valine [periplasm] → ADP [cytosol] + H+ [cytosol] + phosphate [cytosol] + L-valine [cytosol]

283. Xanthine diffusion extracellular to periplasm
   Xanthine [extracellular space] ⇌ Xanthine [periplasm]

284. xanthine transport in via proton symport, periplasmatic
   H+ [periplasm] + Xanthine [periplasm] ⇌ H+ [cytosol] + Xanthine [cytosol]

285. aldehydo-D-xylose diffusion extracellular to periplasm
   aldehydo-D-xylose [extracellular space] ⇌ aldehydo-D-xylose [periplasm]

286. D-xylose transport via ABC system, periplasmatic
   ATP [cytosol] + H2O [cytosol] + aldehydo-D-xylose [periplasm] → ADP [cytosol] + H+ [cytosol] + phosphate [cytosol] + aldehydo-D-xylose [cytosol]